Organism: Elaeis guineensis
Source: MapMan bin assignment (PLAZA 5.0)

Genes assigned to this bin (1):
- p5.00_sc00423_p0001

MapMan bin: Nucleotide metabolism > purines > catabolism > allantoinase
Identifier: 6.1.5.7
Parent bin: Nucleotide metabolism > purines > catabolism
